A KEGG organism pathway
Organism: Persicimonas caeni (Prokaryotes > Bacteria > Deltaproteobacteria > Persicimonas)
Derived from the reference map by orthology, which does not show that the pathway is active here.

## Reaction sequence 1 (genes listed for only part of it)
1) L-Tryptophan => L-Formylkynurenine. L-Tryptophan + Oxygen <=> L-Formylkynurenine (R00678, EC 1.13.11.11). Catalysed by tryptophan 2,3-dioxygenase: FRD00_18115.
2) L-Formylkynurenine => L-Kynurenine. Reaction R01959. No gene is listed for this step.
3) L-Kynurenine => 3-Hydroxy-L-kynurenine. L-Kynurenine + Oxygen + NADPH + H+ <=> 3-Hydroxy-L-kynurenine + NADP+ + H2O (R01960, EC 1.14.13.9). Catalysed by kynurenine 3-monooxygenase: FRD00_22795.
4) 3-Hydroxy-L-kynurenine => 3-Hydroxyanthranilate. 3-Hydroxy-L-kynurenine + H2O <=> 3-Hydroxyanthranilate + L-Alanine (R02668, EC 3.7.1.3). Catalysed by kynureninase: kynU (FRD00_08270).
5) 3-Hydroxyanthranilate => 2-Amino-3-carboxymuconate semialdehyde. 3-Hydroxyanthranilate + Oxygen <=> 2-Amino-3-carboxymuconate semialdehyde (R02665, EC 1.13.11.6). Catalysed by 3-hydroxyanthranilate 3,4-dioxygenase: FRD00_08250.
6) 2-Amino-3-carboxymuconate semialdehyde => 2-Aminomuconate semialdehyde. 2-Amino-3-carboxymuconate semialdehyde <=> 2-Aminomuconate semialdehyde + CO2 (R04323, EC 4.1.1.45). Catalysed by aminocarboxymuconate-semialdehyde decarboxylase: FRD00_08255.
7) 2-Aminomuconate semialdehyde => 2-Aminomuconate. 2-Aminomuconate semialdehyde + NAD+ + H2O <=> 2-Aminomuconate + H+ + NADH (R03889, EC 1.2.1.32). Catalysed by aminomuconate-semialdehyde/2-hydroxymuconate-6-semialdehyde dehydrogenase: FRD00_12790.

## Further reactions
  5-Hydroxy-L-tryptophan => Serotonin. 5-Hydroxy-L-tryptophan <=> Serotonin + CO2 (R02701, EC 4.1.1.28). Catalysed by aromatic-L-amino-acid/L-tryptophan decarboxylase: FRD00_06570.
  L-Tryptophan => Tryptamine. L-Tryptophan <=> Tryptamine + CO2 (R00685, EC 4.1.1.105, 4.1.1.28). Catalysed by aromatic-L-amino-acid/L-tryptophan decarboxylase: FRD00_06570.
  3-Hydroxyanthranilate => Cinnavalininate. 2 3-Hydroxyanthranilate + 4 Oxygen <=> Cinnavalininate + 2 Superoxide + 2 Hydrogen peroxide + 2 H+ (R02670, EC 1.11.1.21). Catalysed by catalase-peroxidase: katG (FRD00_11195).
  Indole-3-acetaldehyde => Indole-3-acetate. Indole-3-acetaldehyde + NAD+ + H2O <=> Indole-3-acetate + NADH + H+ (R02678, EC 1.2.1.3). Catalysed by aldehyde dehydrogenase (NAD+): FRD00_14620.
  (Indol-3-yl)acetamide => Indole-3-acetate. (Indol-3-yl)acetamide + H2O <=> Indole-3-acetate + Ammonia (R03096, EC 3.5.1.4). Catalysed by amidase: FRD00_18200, FRD00_01015.
  L-Formylkynurenine => Formylanthranilate. L-Formylkynurenine + H2O <=> Formylanthranilate + L-Alanine (R03936, EC 3.7.1.3). Catalysed by kynureninase: kynU.
  L-Kynurenine => Anthranilate. L-Kynurenine + H2O <=> Anthranilate + L-Alanine (R00987, EC 3.7.1.3). Catalysed by kynureninase: kynU.
  3-Hydroxykynurenamine => 4,8-Dihydroxyquinoline. 3-Hydroxykynurenamine + Oxygen <=> 4,8-Dihydroxyquinoline + Ammonia + Hydrogen peroxide (R04907, EC 1.4.3.4). Catalysed by monoamine oxidase: FRD00_27645.
  2-Oxoadipate => Glutaryl-CoA. 2-Oxoadipate + CoA + NAD+ <=> Glutaryl-CoA + CO2 + NADH + H+ (R01933, EC 1.2.1.-). Catalysed by dihydrolipoyl dehydrogenase: lpdA (FRD00_08605), lpdA (FRD00_12440), FRD00_23215, lpdA (FRD00_26680); 2-oxoglutarate dehydrogenase E2 component (dihydrolipoamide succinyltransferase): odhB (FRD00_08600).
  Crotonoyl-CoA => (S)-3-Hydroxybutanoyl-CoA. (S)-3-Hydroxybutanoyl-CoA <=> Crotonoyl-CoA + H2O (R03026, EC 4.2.1.17). Catalysed by 3-hydroxyacyl-CoA dehydrogenase / enoyl-CoA hydratase / 3-hydroxybutyryl-CoA epimerase: FRD00_08285, fadJ (FRD00_08320).
  (S)-3-Hydroxybutanoyl-CoA => Acetoacetyl-CoA. (S)-3-Hydroxybutanoyl-CoA + NAD+ <=> Acetoacetyl-CoA + NADH + H+ (R01975, EC 1.1.1.35). Catalysed by 3-hydroxyacyl-CoA dehydrogenase / enoyl-CoA hydratase / 3-hydroxybutyryl-CoA epimerase: FRD00_08285, fadJ.
  Acetoacetyl-CoA => Acetyl-CoA. 2 Acetyl-CoA <=> CoA + Acetoacetyl-CoA (R00238, EC 2.3.1.9). Catalysed by acetyl-CoA C-acetyltransferase: FRD00_21745.
  2-Aminomuconate => gamma-Oxalocrotonate. 2-Aminomuconate + H2O <=> gamma-Oxalocrotonate + Ammonia (R03887, EC 3.5.99.5). Catalysed by 2-aminomuconate deaminase: FRD00_12785.
  5-Hydroxykynurenine => 5-Hydroxykynurenamine. 5-Hydroxykynurenamine + CO2 <=> 5-Hydroxykynurenine (R04909, EC 4.1.1.28). Catalysed by aromatic-L-amino-acid/L-tryptophan decarboxylase: FRD00_06570.
  5-Hydroxykynurenamine => 4,6-Dihydroxyquinoline. 5-Hydroxykynurenamine + H2O + Oxygen <=> 4,6-Dihydroxyquinoline + Ammonia + Hydrogen peroxide + H2O (R04908, EC 1.4.3.4). Catalysed by monoamine oxidase: FRD00_27645.
  Serotonin => 5-Hydroxyindoleacetaldehyde. Serotonin + H2O + Oxygen <=> 5-Hydroxyindoleacetaldehyde + Ammonia + Hydrogen peroxide (R02908, EC 1.4.3.4). Catalysed by monoamine oxidase: FRD00_27645.
  5-Hydroxyindoleacetaldehyde => 5-Hydroxyindoleacetate. 5-Hydroxyindoleacetaldehyde + NAD+ + H2O <=> 5-Hydroxyindoleacetate + H+ + NADH (R04903, EC 1.2.1.3). Catalysed by aldehyde dehydrogenase (NAD+): FRD00_14620.
  Tryptamine => Indole-3-acetaldehyde. Tryptamine + H2O + Oxygen <=> Indole-3-acetaldehyde + Ammonia + Hydrogen peroxide (R02173, EC 1.4.3.4). Catalysed by monoamine oxidase: FRD00_27645.

The pathway described above: Tryptophan metabolism - Persicimonas caeni
KEGG pathway pcay00380
Class: Metabolism > Amino acid metabolism
